Organism: Populus trichocarpa
Source: MapMan bin assignment (PLAZA 5.0)

Genes assigned to this bin (1):
- LOC7458766 (probable chlorophyll(ide) b reductase NYC1, chloroplastic)

MapMan bin: Coenzyme metabolism > chlorophyll metabolism > chlorophyll catabolism > chlorophyll b reductase complex > component NYC1
Identifier: 7.13.2.4.1
Parent bin: Coenzyme metabolism > chlorophyll metabolism > chlorophyll catabolism > chlorophyll b reductase complex
